MapMan bin: Cell cycle organisation > mitosis and meiosis > chromatin condensation > condensin II complex > component CAP-H2
Species: Cardamine hirsuta
Database: MapMan bin assignment (PLAZA 5.0)
Identifier: 13.3.1.3.3
Parent bin: Cell cycle organisation > mitosis and meiosis > chromatin condensation > condensin II complex

Genes assigned to this bin (2):
- CARHR091980
- CARHR091990
